Organism: Magnolia biondii
Source: MapMan bin assignment (PLAZA 5.0)

Signal transducer kinase (1):
MBI19_g29449_MAGBIO

Signal transducer kinase (2):
MBI16_g19911_MAGBIO, MBI16_g24704_MAGBIO

Signal transducer kinase (1):
MBI16_g36057_MAGBIO

MapMan bin: External stimuli response > carbon dioxide > sensing and signalling
Identifier: 26.2.1
Parent bin: External stimuli response > carbon dioxide
Child terms with annotated genes: External stimuli response > carbon dioxide > sensing and signalling > signal transducer kinase (HT1) (1); External stimuli response > carbon dioxide > sensing and signalling > signal transducer kinase (OST1) (2); External stimuli response > carbon dioxide > sensing and signalling > signal transducer kinase (CBC) (1)
